A KEGG organism pathway
Organism: Flavobacterium bizetiae (Prokaryotes > Bacteria > Bacteroidota > Flavobacterium)
Genes are placed on KEGG's reference pathway by orthology. The organism may not use every step.

Reactions:
  L-Selenocysteine => L-Alanine + Hydrogen selenide. L-Selenocysteine + Reduced acceptor <=> Hydrogen selenide + L-Alanine + Acceptor (R03599, EC 4.4.1.16). Catalysed by cysteine desulfurase / selenocysteine lyase: L0669_06090, L0669_21060.
  Selenate => Adenylyl selenate. ATP + Selenate <=> Diphosphate + Adenylyl selenate (R04929, EC 2.7.7.4). Catalysed by sulfate adenylyltransferase subunit 1: L0669_07760; sulfate adenylyltransferase subunit 2: L0669_07755.
  L-Selenocystathionine => Selenohomocysteine. L-Selenocystathionine + H2O <=> Selenohomocysteine + Ammonia + Pyruvate (R04941, EC 4.4.1.13). Catalysed by cysteine-S-conjugate beta-lyase: L0669_03595.
  Selenohomocysteine => L-Selenomethionine. Selenohomocysteine + 5-Methyltetrahydropteroyltri-L-glutamate <=> L-Selenomethionine + Tetrahydropteroyltri-L-glutamate (R09365, EC 2.1.1.13, 2.1.1.14). Catalysed by 5-methyltetrahydrofolate--homocysteine methyltransferase: metH (L0669_07795); 5-methyltetrahydropteroyltriglutamate--homocysteine methyltransferase: L0669_16050.
  L-Selenomethionine => Methaneselenol. L-Selenomethionine + H2O <=> Methaneselenol + Ammonia + 2-Oxobutanoate (R04770, EC 4.4.1.11). Catalysed by methionine-gamma-lyase: L0669_10845.
  L-Selenomethionine => Selenomethionyl-tRNA(Met). ATP + L-Selenomethionine + tRNA(Met) <=> AMP + Diphosphate + Selenomethionyl-tRNA(Met) (R04773, EC 6.1.1.10). Catalysed by methionyl-tRNA synthetase: metG (L0669_04495).
  Selenite => Hydrogen selenide. Hydrogen selenide + 3 NADP+ + 3 H2O <=> Selenite + 3 NADPH + 5 H+ (R03596, EC 1.8.1.9). Catalysed by thioredoxin reductase (NADPH): trxB (L0669_01050), L0669_07780.
  Methylselenic acid => Methaneselenol. 2 NADPH + 2 H+ + Methylselenic acid <=> 2 NADP+ + 2 H2O + Methaneselenol (R09372, EC 1.8.1.9). Catalysed by thioredoxin reductase (NADPH): trxB, L0669_07780.

Name of this pathway: Selenocompound metabolism - Flavobacterium bizetiae
KEGG pathway fbi00450
Class: Metabolism > Metabolism of other amino acids
